MapMan bin: RNA biosynthesis > RNA polymerase II-dependent transcription > transcription co-activation > TFIId complex > component TAF4
Species: Beta vulgaris
Database: MapMan bin assignment (PLAZA 5.0)
Identifier: 15.3.4.2.4
Parent bin: RNA biosynthesis > RNA polymerase II-dependent transcription > transcription co-activation > TFIId complex

Genes assigned to this bin (2):
- EL10Ac2g04298
- EL10As5g23491
